MapMan bin: Protein modification > glycosylation > N-linked glycosylation > dolichol-phosphate biosynthesis > cis-prenyltransferase (LEW1)
Species: Setaria italica
Database: MapMan bin assignment (PLAZA 5.0)
Identifier: 18.1.1.1.3
Parent bin: Protein modification > glycosylation > N-linked glycosylation > dolichol-phosphate biosynthesis

Genes assigned to this bin (4):
- Seita.7G228900
- Seita.1G048300
- Seita.9G505100
- Seita.9G285400
